Virion - Hepatitis viruses - Komagataella phaffii
KEGG pathway ppa03272
Organism: Komagataella phaffii (Eukaryotes > Fungi > Ascomycetes > Pichiomycetes)
Genes are placed on KEGG's reference pathway by orthology. The organism may not use every step.
Class: Genetic Information Processing > Information processing in viruses

Genes
  PAS_chr1-3_0184: Protein involved in proteolytic activation of Rim101p in response to alkaline pH [K12200]
  PAS_chr1-1_0369: Protein with a positive role in the multivesicular body sorting pathway [K19476]
  PAS_chr1-4_0657: Vacuolar protein sorting protein [K12197]
  PAS_chr1-4_0023: One of four subunits of the endosomal sorting complex required for transport III (ESCRT-III) [K12194]
  PAS_chr1-3_0288: hypothetical protein [K15053]
  PAS_chr2-1_0572: AAA-type ATPase that is regulated by Vta1p [K12196]
  PAS_chr3_0136: Component of the ESCRT-I complex, which is involved in ubiquitin-dependent sorting of proteins into [K12183]
